Pyrimidine metabolism - Papio anubis (olive baboon)
KEGG pathway panu00240
Organism: Papio anubis (olive baboon) (Eukaryotes > Animals > Mammals > Primates)
Derived from the reference map by orthology, which does not show that the pathway is active here.
Class: Metabolism > Nucleotide metabolism

[Pyrimidine degradation, uracil => beta-alanine, thymine => 3-aminoisobutanoate (module M00046, complete in this genome)]
1. Uracil <=> 5,6-Dihydrouracil. 5,6-Dihydrouracil + NADP+ <=> Uracil + NADPH + H+ (R00978, EC 1.3.1.2). Catalysed by dihydropyrimidine dehydrogenase (NADP+): DPYD (100997971).
2. 5,6-Dihydrouracil <=> 3-Ureidopropionate. 5,6-Dihydrouracil + H2O <=> 3-Ureidopropionate (R02269, EC 3.5.2.2). Catalysed by dihydropyrimidinase: DPYS (101007822).
3. 3-Ureidopropionate => beta-Alanine. 3-Ureidopropionate + H2O <=> beta-Alanine + CO2 + Ammonia (R00905, EC 3.5.1.6). Catalysed by beta-ureidopropionase: UPB1 (101021904).
4. New starting compound: Thymine <=> (R)-5,6-Dihydrothymine. (R)-5,6-Dihydrothymine + NADP+ <=> Thymine + NADPH + H+ (R01415, EC 1.3.1.2). Catalysed by dihydropyrimidine dehydrogenase (NADP+): DPYD.
5. (R)-5,6-Dihydrothymine <=> (R)-3-Ureidoisobutyrate. (R)-5,6-Dihydrothymine + H2O <=> (R)-3-Ureidoisobutyrate (R03055, EC 3.5.2.2). Catalysed by dihydropyrimidinase: DPYS.
6. (R)-3-Ureidoisobutyrate => (R)-3-Amino-2-methylpropanoate. (R)-3-Ureidoisobutyrate + H2O <=> (R)-3-Amino-2-methylpropanoate + CO2 + Ammonia (R04666, EC 3.5.1.6). Catalysed by beta-ureidopropionase: UPB1.

[Pyrimidine deoxyribonucleotide biosynthesis, UDP => dTTP (module M00938, complete in this genome)]
1. UDP => dUDP. dUDP + Thioredoxin disulfide + H2O <=> Thioredoxin + UDP (R02018, EC 1.17.4.1). Catalysed by ribonucleoside-diphosphate reductase subunit M1: RRM1 (101021447); ribonucleoside-diphosphate reductase subunit M2: RRM2B (101026110), RRM2 (101026728).
2. dUDP <=> dUTP. ATP + dUDP <=> ADP + dUTP (R02331, EC 2.7.4.6). Catalysed by nucleoside-diphosphate kinase: NME7 (101005443), NME6 (101014949), 101016759, NME3 (101018324), NME4 (101024319), NME1 (103875464).
3. dUTP => dUMP. dUTP + H2O <=> dUMP + Diphosphate (R02100, EC 3.6.1.23). Catalysed by dUTP diphosphatase: 101013459, DUT (116275855).
4. dUMP => dTMP. dUMP + 5,10-Methylenetetrahydrofolate <=> Dihydrofolate + dTMP (R02101, EC 2.1.1.45). Catalysed by thymidylate synthase: TYMS (101022652).
5. dTMP => dTDP. ATP + dTMP <=> ADP + dTDP (R02094, EC 2.7.4.9). Catalysed by dTMP kinase: DTYMK (101022729).
6. dTDP <=> dTTP. ATP + dTDP <=> ADP + dTTP (R02093, EC 2.7.4.6). Catalysed by nucleoside-diphosphate kinase: NME7, NME6, 101016759, NME3, NME4, NME1.

[Pyrimidine ribonucleotide biosynthesis, UMP => UDP/UTP,CDP/CTP (module M00052, complete in this genome)]
1. UMP <=> UDP. ATP + UMP <=> ADP + UDP (R00158, EC 2.7.4.14). Catalysed by UMP-CMP kinase: CMPK1 (101016720); UMP-CMP kinase 2, mitochondrial: CMPK2 (101013859).
2. UDP <=> UTP. ATP + UDP <=> ADP + UTP (R00156, EC 2.7.4.6). Catalysed by nucleoside-diphosphate kinase: NME7, NME6, 101016759, NME3, NME4, NME1.
3. UTP => CTP. ATP + UTP + Ammonia <=> ADP + Orthophosphate + CTP (R00571, EC 6.3.4.2). Catalysed by CTP synthase: CTPS2 (101011447), CTPS1 (101012057). Alternatively: ATP + UTP + L-Glutamine + H2O <=> ADP + Orthophosphate + CTP + L-Glutamate (R00573, EC 6.3.4.2). Catalysed by CTP synthase: CTPS2, CTPS1.
4. CTP <=> CDP. ATP + CDP <=> ADP + CTP (R00570, EC 2.7.4.6). Catalysed by nucleoside-diphosphate kinase: NME7, NME6, 101016759, NME3, NME4, NME1.

[Deoxyribonucleotide biosynthesis, ADP/GDP/CDP/UDP => dATP/dGTP/dCTP/dUTP (module M00053, complete in this genome)]
1. ADP => dADP. dADP + Thioredoxin disulfide + H2O <=> Thioredoxin + ADP (R02017, EC 1.17.4.1). Catalysed by ribonucleoside-diphosphate reductase subunit M1: RRM1; ribonucleoside-diphosphate reductase subunit M2: RRM2B, RRM2.
2. dADP => dATP. ATP + dADP <=> ADP + dATP (R01137, EC 2.7.4.6). Catalysed by nucleoside-diphosphate kinase: NME7, NME6, 101016759, NME3, NME4, NME1.
3. New starting compound: GDP => dGDP. dGDP + Thioredoxin disulfide + H2O <=> GDP + Thioredoxin (R02019, EC 1.17.4.1). Catalysed by ribonucleoside-diphosphate reductase subunit M1: RRM1; ribonucleoside-diphosphate reductase subunit M2: RRM2B, RRM2.
4. dGDP => dGTP. ATP + dGDP <=> ADP + dGTP (R01857, EC 2.7.4.6). Catalysed by nucleoside-diphosphate kinase: NME7, NME6, 101016759, NME3, NME4, NME1.
5. New starting compound: CDP => dCDP. dCDP + Thioredoxin disulfide + H2O <=> Thioredoxin + CDP (R02024, EC 1.17.4.1). Catalysed by ribonucleoside-diphosphate reductase subunit M1: RRM1; ribonucleoside-diphosphate reductase subunit M2: RRM2B, RRM2.
6. dCDP <=> dCTP. ATP + dCDP <=> ADP + dCTP (R02326, EC 2.7.4.6). Catalysed by nucleoside-diphosphate kinase: NME7, NME6, 101016759, NME3, NME4, NME1.
7. New starting compound: UDP => dUDP. Reaction R02018 (RRM1, RRM2B, RRM2), as in step 1 of module M00938.
8. dUDP <=> dUTP. Reaction R02331 (NME7, NME6, 101016759, NME3, NME4, NME1), as in step 2 of module M00938.

[De novo pyrimidine biosynthesis, glutamine (+ PRPP) => UMP (module M00051, partly present)]
1. L-Glutamine => Carbamoyl phosphate. 2 ATP + L-Glutamine + HCO3- + H2O <=> 2 ADP + Orthophosphate + L-Glutamate + Carbamoyl phosphate (R00575, EC 6.3.5.5). Catalysed by carbamoyl-phosphate synthase / aspartate carbamoyltransferase / dihydroorotase: CAD (100997394).
2. Carbamoyl phosphate => N-Carbamoyl-L-aspartate. Carbamoyl phosphate + L-Aspartate <=> Orthophosphate + N-Carbamoyl-L-aspartate (R01397, EC 2.1.3.2). Catalysed by carbamoyl-phosphate synthase / aspartate carbamoyltransferase / dihydroorotase: CAD.
3. N-Carbamoyl-L-aspartate <=> (S)-Dihydroorotate. (S)-Dihydroorotate + H2O <=> N-Carbamoyl-L-aspartate (R01993, EC 3.5.2.3). Catalysed by carbamoyl-phosphate synthase / aspartate carbamoyltransferase / dihydroorotase: CAD.
4. (S)-Dihydroorotate <=> Orotate. (S)-Dihydroorotate + Quinone <=> Orotate + Hydroquinone (R01868, EC 1.3.5.2). Catalysed by dihydroorotate dehydrogenase: DHODH (101019859).
5. Orotate + 5-Phospho-alpha-D-ribose 1-diphosphate <=> Orotidine 5'-phosphate. Orotidine 5'-phosphate + Diphosphate <=> Orotate + 5-Phospho-alpha-D-ribose 1-diphosphate (R01870, EC 2.4.2.10). Catalysed by uridine monophosphate synthetase: UMPS (101020284).
6. Orotidine 5'-phosphate => UMP. Orotidine 5'-phosphate <=> UMP + CO2 (R00965, EC 4.1.1.23). Catalysed by uridine monophosphate synthetase: UMPS.

[Further reactions]
  UMP => Uridine. UMP + H2O <=> Uridine + Orthophosphate (R00963, EC 3.1.3.5). Catalysed by 5'-nucleotidase: NT5DC4 (100998101), NT5C2 (101000292), NT5C1A (101001003), NT5M (101009163), NT5C1B (101016608), NT5C (101025713), 116272878; 5'-nucleotidase: NT5E (101015917).
  Uridine => UMP. ATP + Uridine <=> ADP + UMP (R00964, EC 2.7.1.48). Catalysed by uridine kinase: UCK1 (101003007), UCKL1 (101003086), UCK2 (101018022).
  Uridine => UMP. UTP + Uridine <=> UDP + UMP (R00967). Catalysed by uridine kinase: UCK1, UCKL1, UCK2.
  Uridine => UMP. GTP + Uridine <=> GDP + UMP (R00968, EC 2.7.1.48). Catalysed by uridine kinase: UCK1, UCKL1, UCK2.
  Uridine => UMP. ITP + Uridine <=> IDP + UMP (R00970). Catalysed by uridine kinase: UCK1, UCKL1, UCK2.
  Uridine <=> Uracil. Uridine + Orthophosphate <=> Uracil + alpha-D-Ribose 1-phosphate (R01876, EC 2.4.2.3). Catalysed by uridine phosphorylase: UPP2 (101008553), UPP1 (101020167).
  Uridine => UMP. dGTP + Uridine <=> dGDP + UMP (R01880). Catalysed by uridine kinase: UCK1, UCKL1, UCK2.
  Uridine => UMP. dTTP + Uridine <=> dTDP + UMP (R02097). Catalysed by uridine kinase: UCK1, UCKL1, UCK2.
  Uridine => UMP. dCTP + Uridine <=> dCDP + UMP (R02327). Catalysed by uridine kinase: UCK1, UCKL1, UCK2.
  Uridine => UMP. dUTP + Uridine <=> dUDP + UMP (R02332). Catalysed by uridine kinase: UCK1, UCKL1, UCK2.
  UDP => UMP. UDP + H2O <=> UMP + Orthophosphate (R00155, EC 3.6.1.5, 3.6.1.6). Catalysed by apyrase: ENTPD8 (100998575), ENTPD1 (101002734), ENTPD3 (101020862); ectonucleoside triphosphate diphosphohydrolase 5/6: ENTPD6 (100997844), ENTPD5 (101007099); soluble calcium-activated nucleotidase 1: CANT1 (101011745); ectonucleoside triphosphate diphosphohydrolase 4: ENTPD4 (101006558).
  dUMP => dUDP. ATP + dUMP <=> ADP + dUDP (R02098, EC 2.7.4.9). Catalysed by dTMP kinase: DTYMK.
  dUMP => Deoxyuridine. dUMP + H2O <=> Deoxyuridine + Orthophosphate (R02102, EC 3.1.3.5, 3.1.3.89). Catalysed by 5'-nucleotidase: NT5DC4, NT5C2, NT5C1A, NT5M, NT5C1B, NT5C, 116272878; 5'-deoxynucleotidase: HDDC2 (101024416); 5'-nucleotidase: NT5E.
  Deoxyuridine => dUMP. ATP + Deoxyuridine <=> ADP + dUMP (R02099, EC 2.7.1.21). Catalysed by thymidine kinase: TK1 (101004767), TK2 (101025155).
  Deoxyuridine <=> Uracil. Deoxyuridine + Orthophosphate <=> Uracil + 2-Deoxy-D-ribose 1-phosphate (R02484, EC 2.4.2.3, 2.4.2.4). Catalysed by uridine phosphorylase: UPP2, UPP1; thymidine phosphorylase: 101005875.
  dTMP => Thymidine. dTMP + H2O <=> Thymidine + Orthophosphate (R01569, EC 3.1.3.5, 3.1.3.89). Catalysed by 5'-nucleotidase: NT5DC4, NT5C2, NT5C1A, NT5M, NT5C1B, NT5C, 116272878; 5'-deoxynucleotidase: HDDC2; 5'-nucleotidase: NT5E.
  Thymidine => dTMP. ATP + Thymidine <=> ADP + dTMP (R01567, EC 2.7.1.21). Catalysed by thymidine kinase: TK1, TK2.
  Thymidine <=> Thymine + 2-Deoxy-D-ribose 1-phosphate. Thymidine + Orthophosphate <=> Thymine + 2-Deoxy-D-ribose 1-phosphate (R01570, EC 2.4.2.4). Catalysed by thymidine phosphorylase: 101005875.
  dTDP => dTMP. dTDP + H2O <=> dTMP + Orthophosphate (R02092, EC 3.6.1.5). Catalysed by apyrase: ENTPD8, ENTPD1, ENTPD3.
  dTTP => dTDP. dTTP + H2O <=> dTDP + Orthophosphate (R02095, EC 3.6.1.5). Catalysed by apyrase: ENTPD8, ENTPD1, ENTPD3.
  dTTP => dTMP. dTTP + H2O <=> dTMP + Diphosphate (R11323, EC 3.6.1.9, 3.6.1.-). Catalysed by ectonucleotide pyrophosphatase/phosphodiesterase family member 1/3: ENPP1 (100137399), ENPP3 (101001519); putative bifunctional nucleoside triphosphate pyrophosphatase / methyltransferase: 101024698.
  UTP => UDP. UTP + H2O <=> UDP + Orthophosphate (R00159, EC 3.6.1.5). Catalysed by apyrase: ENTPD8, ENTPD1, ENTPD3.
  UTP => UMP. UTP + H2O <=> UMP + Diphosphate (R00662, EC 3.6.1.9, 3.6.1.-). Catalysed by ectonucleotide pyrophosphatase/phosphodiesterase family member 1/3: ENPP1, ENPP3; putative bifunctional nucleoside triphosphate pyrophosphatase / methyltransferase: 101024698.
  CTP => CMP. CTP + H2O <=> CMP + Diphosphate (R00515, EC 3.6.1.9, 3.6.1.-). Catalysed by ectonucleotide pyrophosphatase/phosphodiesterase family member 1/3: ENPP1, ENPP3; putative bifunctional nucleoside triphosphate pyrophosphatase / methyltransferase: 101024698.
  Cytidine => CMP. ATP + Cytidine <=> ADP + CMP (R00513, EC 2.7.1.48). Catalysed by uridine kinase: UCK1, UCKL1, UCK2.
  CMP => Cytidine. CMP + H2O <=> Cytidine + Orthophosphate (R00511, EC 3.1.3.5, 3.1.3.91). Catalysed by 5'-nucleotidase: NT5DC4, NT5C2, NT5C1A, NT5M, NT5C1B, NT5C, 116272878; 5'-nucleotidase: NT5E; 7-methylguanosine nucleotidase: NT5C3A (101018654), NT5C3B (101023128).
  Cytidine => CMP. UTP + Cytidine <=> UDP + CMP (R00516). Catalysed by uridine kinase: UCK1, UCKL1, UCK2.
  CMP <=> CDP. ATP + CMP <=> ADP + CDP (R00512, EC 2.7.4.14). Catalysed by UMP-CMP kinase: CMPK1; UMP-CMP kinase 2, mitochondrial: CMPK2.
  CDP => CMP. CDP + H2O <=> CMP + Orthophosphate (R00514, EC 3.6.1.5). Catalysed by apyrase: ENTPD8, ENTPD1, ENTPD3.
  dCTP => dCMP. dCTP + H2O <=> dCMP + Diphosphate (R01668, EC 3.6.1.12). Catalysed by dCTP diphosphatase: DCTPP1 (101023286).
  dCMP => dUMP. dCMP + H2O <=> dUMP + Ammonia (R01663, EC 3.5.4.12). Catalysed by dCMP deaminase: DCTD (101015695).
  dCMP => Deoxycytidine. dCMP + H2O <=> Deoxycytidine + Orthophosphate (R01664, EC 3.1.3.5, 3.1.3.89). Catalysed by 5'-nucleotidase: NT5DC4, NT5C2, NT5C1A, NT5M, NT5C1B, NT5C, 116272878; 5'-deoxynucleotidase: HDDC2; 5'-nucleotidase: NT5E.
  Deoxycytidine => dCMP. ATP + Deoxycytidine <=> ADP + dCMP (R01666, EC 2.7.1.74). Catalysed by deoxycitidine/deoxyadenosine/deoxyguanosine kinase: DCK (101006288).
  dCMP <=> dCDP. ATP + dCMP <=> ADP + dCDP (R01665, EC 2.7.4.14). Catalysed by UMP-CMP kinase: CMPK1; UMP-CMP kinase 2, mitochondrial: CMPK2.
  2'-Deoxy-5-hydroxymethylcytidine-5'-diphosphate => 2'-Deoxy-5-hydroxymethylcytidine-5'-triphosphate. 2'-Deoxy-5-hydroxymethylcytidine-5'-diphosphate + ATP <=> 2'-Deoxy-5-hydroxymethylcytidine-5'-triphosphate + ADP (R00139, EC 2.7.4.6). Catalysed by nucleoside-diphosphate kinase: NME7, NME6, 101016759, NME3, NME4, NME1.
  Deoxycytidine => Deoxyuridine. Deoxycytidine + H2O <=> Deoxyuridine + Ammonia (R02485, EC 3.5.4.5). Catalysed by cytidine deaminase: CDA (101024611).
  Cytidine => CMP. GTP + Cytidine <=> GDP + CMP (R00517, EC 2.7.1.48). Catalysed by uridine kinase: UCK1, UCKL1, UCK2.
  Cytidine => CMP. dATP + Cytidine <=> dADP + CMP (R01548). Catalysed by uridine kinase: UCK1, UCKL1, UCK2.
  Cytidine => Uridine. Cytidine + H2O <=> Uridine + Ammonia (R01878, EC 3.5.4.5). Catalysed by cytidine deaminase: CDA.
  Cytidine => CMP. dGTP + Cytidine <=> dGDP + CMP (R02091). Catalysed by uridine kinase: UCK1, UCKL1, UCK2.
  Cytidine => CMP. dCTP + Cytidine <=> dCDP + CMP (R02371). Catalysed by uridine kinase: UCK1, UCKL1, UCK2.
  Cytidine => CMP. dUTP + Cytidine <=> dUDP + CMP (R02372). Catalysed by uridine kinase: UCK1, UCKL1, UCK2.
  CTP => CDP. CTP + H2O <=> CDP + Orthophosphate (R00569, EC 3.6.1.5). Catalysed by apyrase: ENTPD8, ENTPD1, ENTPD3.
  P1,P4-Bis(5'-uridyl) tetraphosphate => UTP. P1,P4-Bis(5'-uridyl) tetraphosphate + H2O <=> UTP + UMP (R00969, EC 3.6.1.17). Catalysed by bis(5'-nucleosidyl)-tetraphosphatase: NUDT2 (101012330).

[Compounds on the reference map, across all species]
UDP; DNA; RNA; CMP; CTP; L-Glutamine; UTP; Urea; beta-Alanine; UMP; Uracil; CDP; 5-Phospho-alpha-D-ribose 1-diphosphate; Carbamoyl phosphate; Thymine; Thymidine; 3-Oxopropanoate; dCMP; Orotate; Uridine; (S)-Dihydroorotate; dTDP; dTMP; dUMP; Cytosine; Malonate; 5,6-Dihydrouracil; N-Carbamoyl-L-aspartate; dCTP; dTTP; dUTP; Cytidine; Deoxyuridine; 2-Deoxy-D-ribose 1-phosphate; dCDP; Barbiturate; Deoxycytidine; 3',5'-Cyclic CMP; 3-Hydroxypropanoate; Orotidine 5'-phosphate; Pseudouridine 5'-phosphate; (R)-3-Amino-2-methylpropanoate; dUDP; 3'-UMP; Carbamate; Pseudouridine; Methylmalonate; 2',3'-Cyclic CMP; 2',3'-Cyclic UMP; 5-Methylcytosine; 3-Ureidopropionate; 5-Hydroxymethyldeoxycytidylate; 5-Methylbarbiturate; 3'-CMP; P1,P4-Bis(5'-uridyl) tetraphosphate; 2'-Deoxy-5-hydroxymethylcytidine-5'-diphosphate; 2'-Deoxy-5-hydroxymethylcytidine-5'-triphosphate; 3-Oxo-3-ureidopropanoate; (Z)-3-Ureidoacrylate peracid; (Z)-3-Peroxyaminoacrylate; Aminoacrylate; Ureidoacrylate; 3-Oxo-3-ureidoisobutyrate; (R)-5,6-Dihydrothymine; (R)-3-Ureidoisobutyrate; 3',5'-Cyclic UMP

[Modules complete in this genome]
  Pyrimidine degradation, uracil => beta-alanine, thymine => 3-aminoisobutanoate (M00046)
  Pyrimidine ribonucleotide biosynthesis, UMP => UDP/UTP,CDP/CTP (M00052)
  Deoxyribonucleotide biosynthesis, ADP/GDP/CDP/UDP => dATP/dGTP/dCTP/dUTP (M00053)
  Pyrimidine deoxyribonucleotide biosynthesis, UDP => dTTP (M00938)

[Related pathways]
  Pentose phosphate pathway; Arginine biosynthesis; Alanine, aspartate and glutamate metabolism; Valine, leucine and isoleucine degradation; beta-Alanine metabolism
